A KEGG organism pathway
Organism: Caldicellulosiruptor hydrothermalis (Prokaryotes > Bacteria > other Bacillota > Caldicellulosiruptor)
The steps and any description are KEGG's general ones. This genome's genes are matched to them by orthology.

[Reactions]
  trans-3-Chloro-2-propene-1-ol => trans-3-Chloroallyl aldehyde. trans-3-Chloro-2-propene-1-ol + NAD+ <=> trans-3-Chloroallyl aldehyde + NADH + H+ (R05233, EC 1.1.1.1). Catalysed by alcohol dehydrogenase: Calhy_0244.
  cis-3-Chloro-2-propene-1-ol => cis-3-Chloroallyl aldehyde. cis-3-Chloro-2-propene-1-ol + NAD+ <=> cis-3-Chloroallyl aldehyde + NADH + H+ (R05234, EC 1.1.1.1). Catalysed by alcohol dehydrogenase: Calhy_0244.
  Acetylene => Ethylene. Acetylene + Reduced ferredoxin + 2 H+ + ATP + H2O <=> Ethylene + Oxidized ferredoxin + ADP + Orthophosphate (R05496, EC 1.18.6.1). Catalysed by nitrogenase molybdenum-iron protein alpha chain: Calhy_2140; nitrogenase iron protein NifH: Calhy_2145; nitrogenase molybdenum-iron protein beta chain: Calhy_2139.

The pathway described above: Chloroalkane and chloroalkene degradation - Caldicellulosiruptor hydrothermalis
KEGG pathway chd00625
Class: Metabolism > Xenobiotics biodegradation and metabolism
